Protein translocation > nucleus > nucleocytoplasmic transport > nuclear pore complex (NPC) > outer ring > scaffold nucleoporin (ALADIN)
Actinidia chinensis, MapMan bin assignment (PLAZA 5.0)

Identifier: 23.5.1.1.1.8
Parent bin: Protein translocation > nucleus > nucleocytoplasmic transport > nuclear pore complex (NPC) > outer ring

Genes assigned to this bin (1):
- Actinidia17973
